Organism: Selaginella moellendorffii
Source: MapMan bin assignment (PLAZA 5.0)

Genes assigned to this bin (1):
- SMO146G0305

MapMan bin: Protein translocation > endoplasmic reticulum > GET post-translational insertion system > component GET3
Identifier: 23.3.2.1
Parent bin: Protein translocation > endoplasmic reticulum > GET post-translational insertion system
